AGORA2 Bifidobacterium bifidum 156B: Purine catabolism
Organism: Bifidobacterium bifidum 156B
4 reactions and 6 genes.

1. 5aizc decarboxylase, EC 4.1.1.21
   5-amino-1-(5-phospho-D-ribosyl)imidazole-4-carboxylate + proton → 5-amino-1-(5-phospho-D-ribosyl)imidazole + Carbon dioxide  (cytosol)
   Genes: (Bifidobacterium_bifidum_156B__.RAST.CDS.1422 and Bifidobacterium_bifidum_156B__.RAST.CDS.1423) or Bifidobacterium_bifidum_156B__.RAST.CDS.1423 or Bifidobacterium_bifidum_156B__.RAST.CDS.1422

2. adenosine hydrolase, EC 3.2.2.8
   Adenosine + Water → Adenine + D-ribose  (cytosol)
   Genes: Bifidobacterium_bifidum_156B__.RAST.CDS.965

3. 5-Nucleotidase (IMP), EC 3.1.3.5, 3.1.3.99
   Water + IMP → Inosine + hydrogenphosphate  (cytosol)
   Genes: Bifidobacterium_bifidum_156B__.RAST.CDS.161

4. xanthine phosphoribosyltransferase, EC 2.4.2.22, 2.4.2.8
   5-Phospho-alpha-D-ribose 1-diphosphate + Xanthine → Diphosphate + Xanthosine 5-phosphate  (cytosol)
   Genes: Bifidobacterium_bifidum_156B__.RAST.CDS.90 or Bifidobacterium_bifidum_156B__.RAST.CDS.1340

Genes: Bifidobacterium_bifidum_156B__.RAST.CDS.1422, Bifidobacterium_bifidum_156B__.RAST.CDS.1423, Bifidobacterium_bifidum_156B__.RAST.CDS.965, Bifidobacterium_bifidum_156B__.RAST.CDS.161, Bifidobacterium_bifidum_156B__.RAST.CDS.90, Bifidobacterium_bifidum_156B__.RAST.CDS.1340